Organism: Cyanidioschyzon merolae
Source: MapMan bin assignment (Mercator4 X4, Ensembl Plants 39)

Genes assigned to this bin (1):
- CYME_CMJ060C (hypothetical protein)

MapMan bin: RNA biosynthesis > RNA polymerase II-dependent transcription > SPT4/5 transcription elongation factor complex > SPT4 component
Identifier: 15.3.4.1
Parent bin: RNA biosynthesis > RNA polymerase II-dependent transcription > SPT4/5 transcription elongation factor complex
